Ommochrome biosynthesis in Camponotus floridanus

Class: Pigment biosynthesis. Proteins placed by automatic annotation (unreviewed entries).

Member: tryptophan 2,3-dioxygenase (EC 1.13.11.11). Genes: EAG_03979 (E2AWA8)
  L-tryptophan + O2 = N-formyl-L-kynurenine [RHEA:24536]
